Organism: Daedalea quercina L-15889. Proteins placed by automatic annotation (unreviewed entries).

Sub-pathway: CTP from UDP
Step 2 of 2: CTP synthase (glutamine hydrolyzing) (EC 6.3.4.2). Genes: DAEQUDRAFT_689110 (A0A165R8R4)
  UTP + L-glutamine + ATP + H2O = CTP + L-glutamate + ADP + phosphate + 2 H(+) [RHEA:26426]

Pathway: CTP biosynthesis via de novo pathway (pyrimidine metabolism) in Daedalea quercina L-15889.
